EMBL GEMs Mycobacterium minnesotense DSM 45633: Membrane Lipid Metabolism
Organism: Mycobacterium minnesotense DSM 45633
50 reactions and 33 genes.
The model file names no subsystems; reactions are grouped by the subsystem or pathway that their identifiers have in BiGG, VMH, KEGG or MetaCyc, so a group may be only a fragment of its pathway.

1. Acyl-CoA dehydrogenase (butanoyl-CoA) (ACOAD1f), EC 1.3.99.3
   Butanoyl-CoA + Flavin adenine dinucleotide oxidized <-> Crotonoyl-CoA + Flavin adenine dinucleotide reduced  (cytosol)
   Genes: WP_083022891.1 or WP_083022894.1 or WP_083024050.1 or WP_083026437.1 or WP_083026672.1 or WP_083026755.1 or WP_083026878.1 or WP_083027261.1

2. 3-hydroxyacyl-CoA dehydratase (3-hydroxybutanoyl-CoA) (ECOAH1), EC 4.2.1.55
   (S)-3-Hydroxybutanoyl-CoA <-> Crotonoyl-CoA + H2O  (cytosol)
   Genes: WP_083024020.1 or WP_083024396.1 or WP_083024668.1 or WP_083025636.1 or WP_083026613.1 or WP_083026833.1 or WP_083027773.1

3. Acyl-CoA dehydrogenase (hexanoyl-CoA) (ACOAD2f), EC 1.3.99.3
   Flavin adenine dinucleotide oxidized + Hexanoyl-CoA (n-C6:0CoA) <-> Flavin adenine dinucleotide reduced + Trans-Hex-2-enoyl-CoA  (cytosol)
   Genes: WP_083022891.1 or WP_083022894.1 or WP_083024050.1 or WP_083026437.1 or WP_083026672.1 or WP_083026755.1 or WP_083026878.1 or WP_083027261.1

4. 3-hydroxyacyl-CoA dehydratase (3-hydroxyhexanoyl-CoA) (ECOAH2), EC 4.2.1.74
   (S)-3-Hydroxyhexanoyl-CoA <-> H2O + Trans-Hex-2-enoyl-CoA  (cytosol)
   Genes: WP_083024020.1 or WP_083024396.1 or WP_083024668.1 or WP_083025636.1 or WP_083026613.1 or WP_083026833.1 or WP_083027276.1 or WP_083027653.1 or WP_083027773.1

5. Acyl-CoA dehydrogenase (octanoyl-CoA) (ACOAD3f), EC 1.3.99.3
   Flavin adenine dinucleotide oxidized + Octanoyl-CoA (n-C8:0CoA) <-> Flavin adenine dinucleotide reduced + Trans-Oct-2-enoyl-CoA  (cytosol)
   Genes: WP_083022891.1 or WP_083022894.1 or WP_083024050.1 or WP_083026437.1 or WP_083026672.1 or WP_083026878.1 or WP_083027261.1

6. 3-hydroxyacyl-CoA dehydratase (3-hydroxyoctanoyl-CoA) (ECOAH3), EC 4.2.1.74
   (S)-3-Hydroxyoctanoyl-CoA <-> H2O + Trans-Oct-2-enoyl-CoA  (cytosol)
   Genes: WP_083024020.1 or WP_083024396.1 or WP_083024668.1 or WP_083025636.1 or WP_083026613.1 or WP_083026833.1 or WP_083027276.1 or WP_083027653.1 or WP_083027773.1

7. Acyl-CoA dehydrogenase (dodecanoyl-CoA) (ACOAD5f), EC 1.3.99.3
   Dodecanoyl-CoA (n-C12:0CoA) + Flavin adenine dinucleotide oxidized -> Trans-Dodec-2-enoyl-CoA + Flavin adenine dinucleotide reduced  (cytosol)
   Genes: WP_083022891.1 or WP_083022894.1 or WP_083024050.1 or WP_083026437.1 or WP_083026672.1 or WP_083026878.1 or WP_083027261.1

8. 3-hydroxyacyl-CoA dehydratase (3-hydroxydodecanoyl-CoA) (ECOAH5), EC 4.2.1.74
   (S)-3-Hydroxydodecanoyl-CoA <-> Trans-Dodec-2-enoyl-CoA + H2O  (cytosol)
   Genes: WP_083024020.1 or WP_083024396.1 or WP_083024668.1 or WP_083025636.1 or WP_083026613.1 or WP_083026833.1 or WP_083027773.1

9. Acyl-CoA dehydrogenase (tetradecanoyl-CoA) (ACOAD6f), EC 1.3.99.3
   Flavin adenine dinucleotide oxidized + Tetradecanoyl-CoA (n-C14:0CoA) <-> Flavin adenine dinucleotide reduced + Trans-Tetradec-2-enoyl-CoA  (cytosol)
   Genes: WP_083022891.1 or WP_083022894.1 or WP_083024050.1 or WP_083026437.1 or WP_083026672.1 or WP_083026878.1 or WP_083027261.1

10. 3-cis-2-trans-enoyl-CoA isomerase (CTECOAI6), EC 5.3.3.8
   Tetradecenoyl-CoA (n-C14:1CoA) <-> Trans-Tetradec-2-enoyl-CoA  (cytosol)
   Genes: WP_083024020.1 or WP_083024396.1 or WP_083024668.1 or WP_083026613.1 or WP_083026833.1 or WP_083027773.1

11. 3-hydroxyacyl-CoA dehydratase (3-hydroxytetradecanoyl-CoA) (ECOAH6), EC 4.2.1.74
   (S)-3-Hydroxytetradecanoyl-CoA <-> H2O + Trans-Tetradec-2-enoyl-CoA  (cytosol)
   Genes: WP_083024020.1 or WP_083024396.1 or WP_083024668.1 or WP_083025636.1 or WP_083026613.1 or WP_083026833.1 or WP_083027276.1 or WP_083027653.1 or WP_083027773.1

12. Acyl-CoA dehydrogenase (octadecanoyl-CoA) (ACOAD8f)
   Flavin adenine dinucleotide oxidized + Stearoyl-CoA (n-C18:0CoA) <-> Flavin adenine dinucleotide reduced + Trans-Octadec-2-enoyl-CoA  (cytosol)
   Genes: WP_083022891.1 or WP_083022894.1 or WP_083024050.1 or WP_083026437.1 or WP_083026672.1 or WP_083026878.1 or WP_083027261.1

13. 3-cis-2-trans-enoyl-CoA isomerase (CTECOAI8), EC 5.3.3.8
   Octadecenoyl-CoA (n-C18:1CoA) <-> Trans-Octadec-2-enoyl-CoA  (cytosol)
   Genes: WP_083024020.1 or WP_083024396.1 or WP_083024668.1 or WP_083026613.1 or WP_083026833.1 or WP_083027773.1

14. 3-hydroxyacyl-CoA dehydratase (3-hydroxyoctadecanoyl-CoA) (ECOAH8), EC 4.2.1.134
   (S)-3-Hydroxyoctadecanoyl-CoA <-> H2O + Trans-Octadec-2-enoyl-CoA  (cytosol)
   Genes: WP_083024020.1 or WP_083024396.1 or WP_083024668.1 or WP_083026613.1 or WP_083026833.1 or WP_083027773.1

15. 3-cis-2-trans-enoyl-CoA isomerase (CTECOAI7), EC 5.3.3.8
   Hexadecenoyl-CoA (n-C16:1CoA) <-> Trans-Hexadec-2-enoyl-CoA  (cytosol)
   Genes: WP_083024020.1 or WP_083024396.1 or WP_083024668.1 or WP_083026613.1 or WP_083026833.1 or WP_083027773.1

16. Acyl-CoA dehydrogenase (hexadecanoyl-CoA) (ACOAD7f), EC 1.3.99.3
   Flavin adenine dinucleotide oxidized + Palmitoyl-CoA (n-C16:0CoA) <-> Flavin adenine dinucleotide reduced + Trans-Hexadec-2-enoyl-CoA  (cytosol)
   Genes: WP_083022891.1 or WP_083022894.1 or WP_083024050.1 or WP_083026437.1 or WP_083026672.1 or WP_083026878.1 or WP_083027261.1

17. 3-hydroxyacyl-CoA dehydratase (3-hydroxyhexadecanoyl-CoA) (ECOAH7), EC 4.2.1.74
   (S)-3-Hydroxyhexadecanoyl-CoA <-> H2O + Trans-Hexadec-2-enoyl-CoA  (cytosol)
   Genes: WP_083024020.1 or WP_083024396.1 or WP_083024668.1 or WP_083025636.1 or WP_083026613.1 or WP_083026833.1 or WP_083027276.1 or WP_083027653.1 or WP_083027773.1

18. Acetyl-CoA C-acetyltransferase (ACACT1r), EC 2.3.1.9
   2 Acetyl-CoA <-> Acetoacetyl-CoA + Coenzyme A  (cytosol)
   Genes: WP_083023439.1 or WP_083025627.1 or WP_083026481.1 or WP_083027183.1 or WP_083027493.1 or WP_083027616.1 or WP_083027918.1 or WP_083027971.1

19. 3-hydroxyacyl-CoA dehydrogenase (acetoacetyl-CoA) (HACD1), EC 1.1.1.35
   Acetoacetyl-CoA + H+ + Nicotinamide adenine dinucleotide - reduced <-> (S)-3-Hydroxybutanoyl-CoA + Nicotinamide adenine dinucleotide  (cytosol)
   Genes: WP_083026613.1

20. 3-hydroxyacyl-CoA dehydrogenase (acetoacetyl-CoA) (HACD1i), EC 1.1.1.35
   (S)-3-Hydroxybutanoyl-CoA + Nicotinamide adenine dinucleotide -> Acetoacetyl-CoA + H+ + Nicotinamide adenine dinucleotide - reduced  (cytosol)
   Genes: WP_046190422.1 or WP_083026613.1

21. 3-ketoacyl-CoA thiolase (KAT1), EC 2.3.1.9
   Acetoacetyl-CoA + Coenzyme A -> 2 Acetyl-CoA  (cytosol)
   Genes: WP_083026481.1 or WP_083027183.1 or WP_083027971.1

22. Acetyl-CoA C-acyltransferase (butanoyl-CoA) (r) (ACACT2r), EC 2.3.1.9
   Acetyl-CoA + Butanoyl-CoA <-> 3-Oxohexanoyl-CoA + Coenzyme A  (cytosol)
   Genes: WP_083023439.1 or WP_083025627.1 or WP_083026481.1 or WP_083027183.1 or WP_083027971.1

23. 3-hydroxyacyl-CoA dehydrogenase (3-oxohexanoyl-CoA) (HACD2), EC 1.1.1.35
   3-Oxohexanoyl-CoA + H+ + Nicotinamide adenine dinucleotide - reduced <-> (S)-3-Hydroxyhexanoyl-CoA + Nicotinamide adenine dinucleotide  (cytosol)
   Genes: WP_083026613.1

24. 3-hydroxyacyl-CoA dehydrogenase (3-oxohexanoyl-CoA) (HACD2i), EC 1.1.1.35
   (S)-3-Hydroxyhexanoyl-CoA + Nicotinamide adenine dinucleotide -> 3-Oxohexanoyl-CoA + H+ + Nicotinamide adenine dinucleotide - reduced  (cytosol)
   Genes: WP_046190422.1 or WP_083026613.1

25. Acetyl-CoA C-acyltransferase (hexanoyl-CoA) (r) (ACACT3r), EC 2.3.1.9
   Acetyl-CoA + Hexanoyl-CoA (n-C6:0CoA) <-> 3-Oxooctanoyl-CoA + Coenzyme A  (cytosol)
   Genes: WP_083023439.1 or WP_083025627.1 or WP_083026481.1 or WP_083027183.1 or WP_083027971.1

26. 3-hydroxyacyl-CoA dehydrogenase (3-oxooctanoyl-CoA) (HACD3), EC 1.1.1.35
   3-Oxooctanoyl-CoA + H+ + Nicotinamide adenine dinucleotide - reduced <-> (S)-3-Hydroxyoctanoyl-CoA + Nicotinamide adenine dinucleotide  (cytosol)
   Genes: WP_083026613.1

27. 3-hydroxyacyl-CoA dehydrogenase (3-oxooctanoyl-CoA) (HACD3i), EC 1.1.1.35
   (S)-3-Hydroxyoctanoyl-CoA + Nicotinamide adenine dinucleotide -> 3-Oxooctanoyl-CoA + H+ + Nicotinamide adenine dinucleotide - reduced  (cytosol)
   Genes: WP_046190422.1 or WP_083026613.1

28. Acetyl-CoA C-acyltransferase (octanoyl-CoA) (r) (ACACT4r), EC 2.3.1.9
   Acetyl-CoA + Octanoyl-CoA (n-C8:0CoA) <-> 3-Oxodecanoyl-CoA + Coenzyme A  (cytosol)
   Genes: WP_083023439.1 or WP_083025627.1 or WP_083026481.1 or WP_083027183.1 or WP_083027971.1

29. 3-hydroxyacyl-CoA dehydrogenase (3-oxodecanoyl-CoA) (HACD4), EC 1.1.1.35
   3-Oxodecanoyl-CoA + H+ + Nicotinamide adenine dinucleotide - reduced <-> (S)-3-Hydroxydecanoyl-CoA + Nicotinamide adenine dinucleotide  (cytosol)
   Genes: WP_083026613.1

30. 3-hydroxyacyl-CoA dehydratase (3-hydroxydecanoyl-CoA) (ECOAH4), EC 4.2.1.74
   (S)-3-Hydroxydecanoyl-CoA <-> Trans-Dec-2-enoyl-CoA + H2O  (cytosol)
   Genes: WP_083024020.1 or WP_083024396.1 or WP_083024668.1 or WP_083025636.1 or WP_083026613.1 or WP_083026833.1 or WP_083027276.1 or WP_083027653.1 or WP_083027773.1

31. Acyl-CoA dehydrogenase (decanoyl-CoA) (ACOAD4f), EC 1.3.99.3
   Decanoyl-CoA (n-C10:0CoA) + Flavin adenine dinucleotide oxidized <-> Trans-Dec-2-enoyl-CoA + Flavin adenine dinucleotide reduced  (cytosol)
   Genes: WP_083022891.1 or WP_083022894.1 or WP_083024050.1 or WP_083026437.1 or WP_083026672.1 or WP_083026878.1 or WP_083027261.1

32. 3-hydroxyacyl-CoA dehydrogenase (3-oxodecanoyl-CoA) (HACD4i), EC 1.1.1.35
   (S)-3-Hydroxydecanoyl-CoA + Nicotinamide adenine dinucleotide -> 3-Oxodecanoyl-CoA + H+ + Nicotinamide adenine dinucleotide - reduced  (cytosol)
   Genes: WP_046190422.1 or WP_083026613.1

33. Acetyl-CoA C-acyltransferase (dodecanoyl-CoA) (r) (ACACT6r), EC 2.3.1.9
   Acetyl-CoA + Dodecanoyl-CoA (n-C12:0CoA) <-> 3-Oxotetradecanoyl-CoA + Coenzyme A  (cytosol)
   Genes: WP_083023439.1 or WP_083025627.1 or WP_083026481.1 or WP_083027183.1 or WP_083027971.1

34. 3-hydroxyacyl-CoA dehydrogenase (3-oxotetradecanoyl-CoA) (HACD6), EC 1.1.1.35
   3-Oxotetradecanoyl-CoA + H+ + Nicotinamide adenine dinucleotide - reduced <-> (S)-3-Hydroxytetradecanoyl-CoA + Nicotinamide adenine dinucleotide  (cytosol)
   Genes: WP_083026613.1

35. 3-hydroxyacyl-CoA dehydrogenase (3-oxotetradecanoyl-CoA) (HACD6i), EC 1.1.1.35
   (S)-3-Hydroxytetradecanoyl-CoA + Nicotinamide adenine dinucleotide -> 3-Oxotetradecanoyl-CoA + H+ + Nicotinamide adenine dinucleotide - reduced  (cytosol)
   Genes: WP_046190422.1 or WP_083026613.1

36. Acetyl-CoA C-acyltransferase (tetradecanoyl-CoA) (r) (ACACT7r), EC 2.3.1.9
   Acetyl-CoA + Tetradecanoyl-CoA (n-C14:0CoA) <-> 3-Oxohexadecanoyl-CoA + Coenzyme A  (cytosol)
   Genes: WP_083023439.1 or WP_083025627.1 or WP_083026481.1 or WP_083027183.1 or WP_083027971.1

37. 3-hydroxyacyl-CoA dehydrogenase (3-oxohexadecanoyl-CoA) (HACD7), EC 1.1.1.35
   3-Oxohexadecanoyl-CoA + H+ + Nicotinamide adenine dinucleotide - reduced <-> (S)-3-Hydroxyhexadecanoyl-CoA + Nicotinamide adenine dinucleotide  (cytosol)
   Genes: WP_083026613.1

38. 3-hydroxyacyl-CoA dehydrogenase (3-oxohexadecanoyl-CoA) (HACD7i), EC 1.1.1.35
   (S)-3-Hydroxyhexadecanoyl-CoA + Nicotinamide adenine dinucleotide -> 3-Oxohexadecanoyl-CoA + H+ + Nicotinamide adenine dinucleotide - reduced  (cytosol)
   Genes: WP_046190422.1 or WP_083026613.1

39. Acetyl-CoA acyltransferase (hexadecanoyl-CoA), (r) (ACACT8r)
   3-Oxooctadecanoyl-CoA + Coenzyme A <-> Acetyl-CoA + Palmitoyl-CoA (n-C16:0CoA)  (cytosol)
   Genes: WP_083023439.1 or WP_083026481.1 or WP_083027183.1 or WP_083027971.1

40. Acetyl-CoA carboxylase (ACCOAC), EC 6.4.1.2
   Acetyl-CoA + ATP + Bicarbonate -> ADP + H+ + Malonyl-CoA + Phosphate  (cytosol)
   Genes: (WP_083023758.1 and WP_083023760.1) or (WP_083023760.1 and WP_083026832.1) or (WP_083027064.1 and WP_083027587.1)

41. Malonyl-CoA-ACP transacylase (MCOATA), EC 2.3.1.86
   Acyl carrier protein + Malonyl-CoA <-> Coenzyme A + Malonyl-[acyl-carrier protein]  (cytosol)
   Genes: WP_083022438.1

42. Beta-ketoacyl-ACP synthase (KAS14), EC 2.3.1.86
   Acetyl-ACP + H+ + Malonyl-[acyl-carrier protein] -> Acyl carrier protein + Acetoacetyl-ACP + CO2  (cytosol)
   Genes: WP_083022747.1

43. Acetyl-CoA ACP transacylase (ACOATA), EC 2.3.1.86
   Acyl carrier protein + Acetyl-CoA <-> Acetyl-ACP + Coenzyme A  (cytosol)
   Genes: WP_083022747.1

44. Beta-ketoacyl-ACP synthase (2) (KAS15), EC 2.3.1.180
   Acetyl-CoA + H+ + Malonyl-[acyl-carrier protein] -> Acetoacetyl-ACP + CO2 + Coenzyme A  (cytosol)
   Genes: WP_083022747.1

45. Malonyl-ACP decarboxylase (MACPD), EC 4.1.1.87
   H+ + Malonyl-[acyl-carrier protein] -> Acetyl-ACP + CO2  (cytosol)
   Genes: WP_083022747.1

46. Acetyl-CoA C-acyltransferase (decanoyl-CoA) (r) (ACACT5r), EC 2.3.1.9
   3-Oxododecanoyl-CoA + Coenzyme A -> Acetyl-CoA + Decanoyl-CoA (n-C10:0CoA)  (cytosol)
   Genes: WP_083023439.1 or WP_083025627.1 or WP_083026481.1 or WP_083027183.1 or WP_083027971.1

47. 3-hydroxyacyl-CoA dehydrogenase (3-oxododecanoyl-CoA) (HACD5), EC 1.1.1.35
   3-Oxododecanoyl-CoA + H+ + Nicotinamide adenine dinucleotide - reduced <-> (S)-3-Hydroxydodecanoyl-CoA + Nicotinamide adenine dinucleotide  (cytosol)
   Genes: WP_083026613.1

48. 3-hydroxyacyl-CoA dehydrogenase (3-oxododecanoyl-CoA) (HACD5i), EC 1.1.1.35
   (S)-3-Hydroxydodecanoyl-CoA + Nicotinamide adenine dinucleotide -> 3-Oxododecanoyl-CoA + H+ + Nicotinamide adenine dinucleotide - reduced  (cytosol)
   Genes: WP_046190422.1 or WP_083026613.1

49. 3-hydroxyacyl-CoA dehydrogenase (3-oxooctadecanoyl-CoA), peroxisomal (HACD8), EC 1.1.1.35
   3-Oxooctadecanoyl-CoA + H+ + Nicotinamide adenine dinucleotide - reduced <-> (S)-3-Hydroxyoctadecanoyl-CoA + Nicotinamide adenine dinucleotide  (cytosol)
   Genes: WP_083026613.1

50. 3-hydroxyacyl-CoA dehydrogenase (3-oxooctadecanoyl-CoA) (HACD8i), EC 1.1.1.35
   (S)-3-Hydroxyoctadecanoyl-CoA + Nicotinamide adenine dinucleotide -> 3-Oxooctadecanoyl-CoA + H+ + Nicotinamide adenine dinucleotide - reduced  (cytosol)
   Genes: WP_083026613.1